L-arabinose degradation via L-ribulose in Sphingobacterium phlebotomi

Class: Carbohydrate degradation. Proteins placed by automatic annotation (unreviewed entries).

Sub-pathway: D-xylulose 5-phosphate from L-arabinose (bacterial route)
Step 1 of 3: L-arabinose isomerase (EC 5.3.1.4). Genes: araA (FXV77_15305, A0A5D4H2Y3)
  beta-L-arabinopyranose = L-ribulose [RHEA:14821]
Step 2 of 3: ribulokinase (EC 2.7.1.16). Genes: FXV77_15315 (A0A5D4H048)
  L-ribulose + ATP = L-ribulose 5-phosphate + ADP + H(+) [RHEA:22072]
